Pathway: Novobiocin biosynthesis - Parasaccharibacter sp. TMW 2.1888
KEGG pathway parz00401
Organism: Parasaccharibacter sp. TMW 2.1888 (Prokaryotes > Bacteria > Alphaproteobacteria > Parasaccharibacter)
Genes are placed on KEGG's reference pathway by orthology. The organism may not use every step.
Class: Metabolism > Biosynthesis of other secondary metabolites

## Reactions
  L-Tyrosine <=> 3-(4-Hydroxyphenyl)pyruvate. L-Tyrosine + 2-Oxoglutarate <=> 3-(4-Hydroxyphenyl)pyruvate + L-Glutamate (R00734, EC 2.6.1.1, 2.6.1.57, 2.6.1.9). Catalysed by aspartate aminotransferase: DTQ13_01235, DTQ13_01240; histidinol-phosphate aminotransferase: DTQ13_06880; aromatic-amino-acid transaminase: DTQ13_05545.
  Prephenate => 3-(4-Hydroxyphenyl)pyruvate. Prephenate + NAD+ <=> 3-(4-Hydroxyphenyl)pyruvate + CO2 + NADH + H+ (R01728, EC 1.3.1.12). Catalysed by cyclohexadieny/prephenate dehydrogenase: DTQ13_08040.
